Organism: Sphaerisporangium album. Proteins placed by automatic annotation (unreviewed entries).

Member. Genes: DQ384_30040 (A0A367F776)
  1,2-di-(9Z-octadecenoyl)-sn-glycero-3-cytidine-5'-diphosphate + 1D-myo-inositol 3-phosphate = 1,2-di-(9Z-octadecenoyl)-sn-glycero-3-phospho-(1D-myo-inositol-3-phosphate) + CMP + H(+) [RHEA:61216]
  a CDP-1,2-diacyl-sn-glycerol + 1D-myo-inositol 3-phosphate = a 1,2-diacyl-sn-glycero-3-phospho-(1D-myo-inositol-3-phosphate) + CMP + H(+) [RHEA:60504]

Pathway: phosphatidylinositol phosphate biosynthesis (phospholipid metabolism) in Sphaerisporangium album.
